DUMP biosynthesis in Barrientosiimonas humi

Class: Pyrimidine metabolism. Proteins placed by automatic annotation (unreviewed entries).

Sub-pathway: dUMP from dCTP
Step 1 of 1: dCTP deaminase (dUMP-forming) (EC 3.5.4.30). Genes: dcd (FB554_3256, A0A542WZE3)
  dCTP + 2 H2O = dUMP + NH4(+) + diphosphate [RHEA:19205]

Sub-pathway: dUMP from dCTP (dUTP route)
Step 2 of 2: dUTP diphosphatase (EC 3.6.1.23). Genes: dut (FB554_1107, A0A542XB37)
  dUTP + H2O = dUMP + diphosphate + H(+) [RHEA:10248]
